Organism: Sus scrofa

Inferred computationally, by protein orthology, from the curated human pathway; names of forms and residue numbers follow that pathway's proteins.

Steps, following the curated links (steps without a link are placed after those that make their inputs):

Reaction 1: B4GALNT1 dimer transfers GalNAc to gangliosides
GD3,GM3,GT3,SM3,LacCer [Golgi membrane] + UDP-GalNAc [Golgi lumen] => UDP [Golgi lumen] + GD2,GM2, GA2,GT2,SM2 [Golgi membrane] + H+ [Golgi lumen]
Enzyme or catalyst: B4GALNT1 dimer [Golgi membrane], (N-acetylneuraminyl)-galactosylglucosylceramide N-acetylgalactosaminyltransferase activity (EC 2.4.1.92)
Where:
  GD3,GM3,GT3,SM3,LacCer = any of GD3, GM3, LacCer-d18, GT3, SM3
  GD3 = alpha-Neu5NAc-(2->8)-alpha-Neu5NAc-(2->3)-beta-D-Gal-(1->4)-beta-D-Glc-(1<->1')-Cer
  GM3 = alpha-N-acetylneuraminosyl-(2->3)-beta-D-galactosyl-(1->4)-beta-D-glucosyl-(1<->1')-N-acylsphingosine(1-)
  LacCer-d18 = beta-D-galactosyl-(1->4)-beta-D-glucosyl-(1<->1)-N-acylsphingosine
  GT3 = alpha-N-acetylneuraminosyl-(2->8)-alpha-N-acetylneuraminosyl-(2->8)-alpha-N-acetylneuraminosyl-(2->3)-beta-D-galactosyl-(1->4)-beta-D-glucosyl-(1<->1')-N-acylsphingosine(3-)
  SM3 = beta-D-3-sulfogalactosyl-(1->4)-beta-D-glucosyl-(1<->1')-ceramide(1-)
  UDP-GalNAc = UDP-N-acetyl-D-galactosamine(2-)
  GD2,GM2, GA2,GT2,SM2 = any of GD2, GM2, GA2-d18, GT2, SM2
  GD2 = beta-D-GalNAc-(1->4)-[alpha-Neu5Ac-(2->8)-alpha-Neu5Ac-(2->3)]-beta-D-Gal-(1->4)-beta-D-Glc-(1<->1')-Cer
  GM2 = N-acetyl-beta-D-galactosaminyl-(1->4)-[alpha-N-acetylneuraminyl-(2->3)]-beta-D-galactosyl-(1->4)-beta-D-glucosyl-(1<->1)-ceramide(1-)
  GA2-d18 = N-acetyl-beta-D-galactosaminyl-(1->4)-beta-D-galactosyl-(1->4)-beta-D-glucosyl-(1<->1')-N-stearoylsphingosine
  GT2 = beta-GalNAc-(1->4)-[alpha-Neu5Ac-(2->8)-alpha-Neu5Ac-(2->8)-alpha-Neu5Ac-(2->3)]-beta-Gal-(1->4)-beta-Glc-(1->1')-Cer(3-)
  SM2 = N-acetyl-beta-D-galactosaminyl-(1->4)-beta-D-3-sulfogalactosyl-(1->4)-beta-D-glucosyl-(1<->1')-ceramide(1-)
  B4GALNT1 dimer = complex of 2 B4GALNT1
References, PMID: 1601877, 29802621, 11018043, 7890749, 23746551
Followed by: step 2

Reaction 2: B3GALT4 transfers Gal to gangliosides
GM2,GD2,GA2 [Golgi membrane] + UDP-Gal [Golgi lumen] => UDP [Golgi lumen] + H+ [Golgi lumen] + GM1,GD1b,GA1 [Golgi membrane]
Enzyme or catalyst: B3GALT4 [Golgi membrane], N-acetyl-beta-D-glucosaminide beta-(1,3)-galactosyltransferase activity (EC 2.4.1.86)
Where:
  GM2,GD2,GA2 = any of GA2-d18, GD2-d18, GM2
  GD2-d18 = beta-GalNAc-(1->4)-[alpha-Neu5Ac-(2->8)-alpha-Neu5Ac-(2->3)]-beta-Gal-(1->4)-beta-Glc-(1<->1')-Cer(2-)
  UDP-Gal = UDP-alpha-D-galactose(2-)
  GM1,GD1b,GA1 = any of GA1-d18, GD1b, GM1 ganglioside
  GA1-d18 = beta-D-galactosyl-(1->3)-N-acetyl-beta-D-galactosaminyl-(1->4)-beta-D-galactosyl-(1->4)-beta-D-glucosyl-(1<->1')-N-stearoylsphingosine
  GD1b = beta-Gal-(1->3)-beta-GalNAc-(1->4)-[alpha-Neu5Ac-(2->8)-alpha-Neu5Ac-(2->3)]-beta-Gal-(1->4)-beta-Glc-(1<->1')-Cer(2-)
  GM1 ganglioside = alpha-N-acetylneuraminosyl-(2->3)-[beta-D-galactosyl-(1->3)-N-acetyl-beta-D-galactosaminyl-(1->4)]-beta-D-galactosyl-(1->4)-beta-D-glucosyl-(1<->1')-ceramide(1-)
References, PMID: 9582303, 12222957
Followed by: step 5, step 3

Reaction 3: ST3GAL2,3 transfer Neu5Ac to gangliosides
CMP-Neu5Ac [Golgi lumen] + GM1,GD1b,GA1 [Golgi membrane] => GD1a,GM1b,GT1b [Golgi membrane] + CMP [Golgi lumen] + H+ [Golgi lumen]
Enzyme or catalyst: ST3GAL2,3 [Golgi membrane], beta-galactoside (CMP) alpha-2,3-sialyltransferase activity (EC 2.4.3.4)
Where:
  CMP-Neu5Ac = CMP-N-acetyl-beta-neuraminate(2-)
  GD1a,GM1b,GT1b = any of GD1a, GM1b, GT1b
  GD1a = alpha-N-acetylneuraminosyl-(2->3)-beta-D-galactosyl-(1->3)-N-acetyl-beta-D-galactosaminyl-(1->4)-[alpha-N-acetylneuraminosyl-(2->3)]-beta-D-galactosyl-(1->4)-beta-D-glucosyl-(1<->1')-ceramide(2-)
  GM1b = alpha-Neu5Ac-(2->3)-beta-D-Gal-(1->3)-beta-D-GalNAc-(1->4)-beta-D-Gal-(1->4)-beta-D-Glc-(1<->1')-Cer(1-)
  GT1b = alpha-Neu5Ac-(2->3)-beta-Gal-(1->3)-beta-GalNAc-(1->4)-[alpha-Neu5Ac-(2->8)-alpha-Neu5Ac-(2->3)]-beta-Gal-(1->4)-beta-Glc-(1<->1')-Cer(3-)
  CMP = cytidine 5'-monophosphate(2-)
  ST3GAL2,3 = any of ST3GAL2, ST3GAL3
References, PMID: 34022416, 22735313, 8920913, 12815231
Followed by: step 4

Reaction 4: ST6GALNAC5,6 transfer Neu5Ac to GM1b
CMP-Neu5Ac [Golgi lumen] + GM1b [Golgi membrane] => CMP [Golgi lumen] + H+ [Golgi lumen] + GD1alpha [Golgi membrane]
Enzyme or catalyst: ST6GALNAC5,6 [Golgi membrane], alpha-N-acetylgalactosaminide alpha-2,6-sialyltransferase activity (EC 2.4.3.3)
Where:
  GD1alpha = alpha-Neu5Ac-(2->3)-beta-D-Gal-(1->3)-[alpha-Neu5Ac-(2->6)]-beta-D-GalNAc-(1->4)-beta-D-Gal-(1->4)-beta-D-Glc-(1<->1')-Cer(2-)
  ST6GALNAC5,6 = any of ST6GALNAC5, ST6GALNAC6
References, PMID: 12668675, 10601645

Reaction 5: FUT1,2 transfer fucose to gangliosides
GDP-Fuc [Golgi lumen] + GM1,GA1 [Golgi membrane] => GDP [Golgi lumen] + Fuc-GM1, Fuc-GA1 [Golgi membrane] + H+ [Golgi lumen]
Enzyme or catalyst: FUT1,2 [Golgi membrane], fucosyltransferase activity (EC 2.4.1)
Where:
  GDP-Fuc = GDP-beta-L-fucose(2-)
  GM1,GA1 = any of GA1, GM1 ganglioside
  GA1 = beta-D-galactosyl-(1->3)-N-acetyl-beta-D-galactosaminyl-(1->4)-beta-D-galactosyl-(1->4)-beta-D-glucosyl-(1<->1')-Cer
  Fuc-GM1, Fuc-GA1 = any of Fuc-GM1, Fuc-GA1
  Fuc-GM1 = alpha-L-Fuc-(1->2)-beta-D-Gal-(1->3)-beta-D-GlcNAc-(1->4)-[alpha-Neu5Ac-(2->3)]-beta-D-Gal-(1->4)-beta-D-Glc-Cer(1-)
  Fuc-GA1 = alpha-L-Fuc-(1->2)-beta-D-Gal-(1->3)-beta-D-GalNAc-(1->4)-beta-D-Gal-(1->4)-beta-D-Glc-Cer
  FUT1,2 = any of FUT1, FUT2
References, PMID: 7876235, 2118655

Reaction 6: UGCG transfers glucose to ceramide
UDP-Glc [Golgi lumen] + CERA-d18 [Golgi membrane] => UDP [Golgi lumen] + GlcCer [Golgi membrane] + H+ [Golgi lumen]
Enzyme or catalyst: UGCG [Golgi membrane], ceramide glucosyltransferase activity (EC 2.4.1.80)
Where:
  UDP-Glc = UDP-alpha-D-glucose(2-)
  CERA-d18 = N-acylsphingosine
  GlcCer = beta-D-glucosyl-N-acylsphingosine
References, PMID: 15799713, 8643456, 14662772, 23290777
Followed by: step 7
Leads on, in another pathway, to: PLEKHA8 catalyzes transport of GlcCer to plasma membrane

Reaction 7: B4GALT5/6 transfer Gal to GlcCer
GlcCer [Golgi membrane] + UDP-Gal [Golgi lumen] => UDP [Golgi lumen] + LacCer-d18 [Golgi membrane] + H+ [Golgi lumen]
Enzyme or catalyst: B4GALT5/6 [Golgi membrane], UDP-galactose:glucosylceramide beta-1,4-galactosyltransferase activity (EC 2.4.1.274)
Where:
  B4GALT5/6 = any of B4GALT5:Mn2+, B4GALT6:Mn2+
  B4GALT5:Mn2+ = complex of B4GALT5, Mn2+
  B4GALT6:Mn2+ = complex of B4GALT6, Mn2+
References, PMID: 24498430, 23882130, 33673027
Followed by: step 10, step 12, step 8

Reaction 8: A4GALT transfers galactose to LacCer
LacCer-d18 [Golgi membrane] + UDP-Gal [Golgi lumen] => UDP [Golgi lumen] + H+ [Golgi lumen] + Gb3Cer [Golgi membrane]
Enzyme or catalyst: A4GALT [Golgi membrane], lactosylceramide 4-alpha-galactosyltransferase activity (EC 2.4.1.228)
Where:
  Gb3Cer = alpha-D-galactosyl-(1->4)-beta-D-galactosyl-(1->4)-beta-D-glucosylceramide
References, PMID: 10748143, 12888565
Followed by: step 9

Reaction 9: B3GALNT1 transfers GalNAc to Gb3Cer to form Gb4Cer
UDP-GalNAc [Golgi lumen] + Gb3Cer [Golgi membrane] => UDP [Golgi lumen] + H+ [Golgi lumen] + Gb4Cer [Golgi membrane]
Enzyme or catalyst: B3GALNT1 [Golgi membrane], galactosylgalactosylglucosylceramide beta-D-acetylgalactosaminyltransferase activity (EC 2.4.1.79)
Where:
  Gb4Cer = N-acetyl-beta-D-galactosaminyl-(1->3)-alpha-D-galactosyl-(1->4)-beta-D-galactosyl-(1->4)-beta-D-glucosyl-(1<->1')-ceramide
References, PMID: 9582303, 10993897

Reaction 10: B3GNT5 transfers GlcNAc to LacCer
LacCer-d18 [Golgi membrane] + UDP-GlcNAc [Golgi lumen] => Lc3Cer [Golgi membrane] + UDP [Golgi lumen] + H+ [Golgi lumen]
Enzyme or catalyst: B3GNT5 [Golgi membrane], lactosylceramide 1,3-N-acetyl-beta-D-glucosaminyltransferase activity (EC 2.4.1.206)
Where:
  UDP-GlcNAc = UDP-N-acetyl-alpha-D-glucosamine(2-)
  Lc3Cer = N-acetyl-beta-D-glucosaminyl-(1->3)-beta-D-galactosyl-(1->4)-beta-D-glucosylceramide(d18:1(4E))
References, PMID: 11283017, 20547865

Reaction 11: UGT8 transfers Gal from UDP-Gal to CERA
UDP-Gal [endoplasmic reticulum lumen] + ceramide [endoplasmic reticulum membrane] => GalCer [endoplasmic reticulum membrane] + H+ [endoplasmic reticulum lumen] + UDP [endoplasmic reticulum lumen]
Enzyme or catalyst: UGT8 [endoplasmic reticulum membrane], N-acylsphingosine galactosyltransferase activity (EC 2.4.1.47)
Where:
  ceramide = N-acylsphingoid
  GalCer = galactosylceramide
References, PMID: 9748263, 9125199, 23290777
Follows, from another pathway: SMPD2 and 3 hydrolyze sphingomyelin (plasma membrane); GBA2 hydrolyzes GlcCer (plasma membrane); ENPP7 hydrolyzes sphingomyelin
Followed by: step 12, step 13
Leads on, in another pathway, to: CLN3 transports GalCer to plasma membrane

Reaction 12: GAL3ST1 transfers sulfate to GalCer,LacCer
GalCer,LacCer [Golgi membrane] + PAPS [Golgi lumen] => PAP [Golgi lumen] + SM3,SM4 [Golgi membrane] + H+ [Golgi lumen]
Enzyme or catalyst: GAL3ST1 [Golgi membrane], galactosylceramide sulfotransferase activity (EC 2.8.2.11)
Where:
  GalCer,LacCer = any of GalCer, LacCer-d18
  PAPS = 3'-phosphonato-5'-adenylyl sulfate(4-)
  PAP = adenosine 3',5'-bismonophosphate(4-)
  SM3,SM4 = any of SM3, SM4s
  SM4s = 1-(3-O-sulfonato-beta-D-galactosyl)ceramide(1-)
References, PMID: 23574804, 8830034, 9030544

Reaction 13: ST3GAL5 transfers NeuNAc to ceramides
LacCer/GalCer/GA1/GA2 [Golgi membrane] + CMP-Neu5Ac [Golgi lumen] => CMP [Golgi lumen] + GM1/2/3/4 [Golgi membrane] + H+ [Golgi lumen]
Enzyme or catalyst: ST3GAL5 [Golgi membrane], beta-galactoside (CMP) alpha-2,3-sialyltransferase activity (EC 2.4.3.4)
Where:
  LacCer/GalCer/GA1/GA2 = any of GA1-d18, GA2-d18, GalCer, LacCer-d18
  GM1/2/3/4 = any of GM1-d18, GM2-d18, GM3, GM4
  GM1-d18 = ganglioside GM1(1-)
  GM2-d18 = ganglioside GM2 (18:0) (1-)
  GM4 = N-acetyl-alpha-neuraminosyl-(2->3)-beta-D-galactosyl-(1<->1')-ceramide(1-)
References, PMID: 35628171, 10764824, 9822625, 16934889, 23290777, 11030748, 34917767
Follows, from another pathway: SLC35A1 exchanges CMP-Neu5Ac for CMP

Reaction 14: ST8SIA5 transfers Neu5Ac to gangliosides
CMP-Neu5Ac [Golgi lumen] + GM1b,GD1a,GD3,GT1b [Golgi membrane] => CMP [Golgi lumen] + GQ1b,GT3,GD1c,GT1a [Golgi membrane] + H+ [Golgi lumen]
Enzyme or catalyst: ST8SIA5 [Golgi membrane], alpha-N-acetylneuraminate alpha-2,8-sialyltransferase activity (EC 2.4.3.8)
Where:
  GM1b,GD1a,GD3,GT1b = any of GD1a-d18, GD3-d18, GM1b, GT1b
  GD1a-d18 = alpha-N-acetylneuraminosyl-(2->3)-beta-D-galactosyl-(1->3)-N-acetyl-beta-D-galactosaminyl-(1->4)-[alpha-N-acetylneuraminosyl-(2->3)]-beta-D-galactosyl-(1->4)-beta-D-glucosyl-(1<->1')-N-acylsphingosine(2-)
  GD3-d18 = ganglioside GD3(2-)
  GQ1b,GT3,GD1c,GT1a = any of GD1c, GQ1b, GT1a, GT3
  GD1c = alpha-Neu5Ac-(2->8)-alpha-Neu5Ac-(2->3)-beta-D-Gal-(1->3)-beta-D-GalNac-(1->4)-beta-D-Gal-(1->4)-beta-D-Glc-(1<->1')-Cer(2-)
  GQ1b = alpha-Neu5Ac-(2->8)-alpha-Neu5Ac-(2->3)-beta-Gal-(1->3)-beta-GalNAc-(1->4)-[alpha-Neu5Ac-(2->8)-alpha-Neu5Ac-(2->3)]-beta-Gal-(1->4)-beta-Glc-(1<->1')-Cer(d18:1)(4-)
  GT1a = alpha-Neu5Ac-(2->8)-alpha-Neu5Ac-(2->3)-beta-Gal-(1->3)-beta-GalNAc-(1->4)-[alpha-Neu5Ac-(2->3)]-beta-Gal-(1->4)-beta-Glc-(1<->1')-Cer(3-)
References, PMID: 8910600, 34982351, 9199191

Reaction 15: CERK phosphorylates CERA to form C1P
ceramide [plasma membrane] + ATP [cytosol] => ADP [cytosol] + C1P [plasma membrane] + H+ [cytosol]
Enzyme or catalyst: CERK [plasma membrane], ceramide kinase activity (EC 2.7.1.138)
Where:
  C1P = N-acylsphingosine 1-phosphate
References, PMID: 29269995, 11956206, 21111813
Follows, from another pathway: SMPD2 and 3 hydrolyze sphingomyelin (plasma membrane); GBA2 hydrolyzes GlcCer (plasma membrane); ENPP7 hydrolyzes sphingomyelin

Participating genes (19): A4GALT, B3GALNT1, B3GALT4, B3GNT5, B4GALNT1, B4GALT5, B4GALT6, CERK, FUT1, FUT2, GAL3ST1, ST3GAL2, ST3GAL3, ST3GAL5, ST6GALNAC5, ST6GALNAC6, ST8SIA5, UGCG, UGT8

These steps make up the pathway: Glycosphingolipid biosynthesis
Reactome R-SSC-9840309; GO: glycosphingolipid biosynthetic process (GO:0006688)

Part of: Glycosphingolipid metabolism

References, PMID: 29802621, 29747811